Cysteine biosynthesis in Halomicronema hongdechloris C2206

Genome GCF_002075285.3 (Cyanobacteriota); 6 of 8 orthologous groups present.

- MET3, Sulfate adenylyltransferase small subunit (COG2046; EC 2.7.7.4): XM38_RS16700 (WP_315862219.1, 389 aa)
  sulfate + ATP + H(+) = adenosine 5'-phosphosulfate + diphosphate
- CysC, Adenylylsulfate kinase (COG0529; EC 2.7.1.25): XM38_RS00405 (WP_080805733.1, 181 aa)
  adenosine 5'-phosphosulfate + ATP = 3'-phosphoadenylyl sulfate + ADP + H(+)
- CysH, Phosphoadenylyl sulfate (PAPS) reductase (COG0175; EC 1.8.4.8): XM38_RS20520 (WP_080811226.1, 242 aa), XM38_RS21715 (WP_080813595.1, 258 aa)
  [thioredoxin]-disulfide + sulfite + adenosine 3',5'-bisphosphate + 2 H(+) = [thioredoxin]-dithiol + 3'-phosphoadenylyl sulfate
- CysI, Sulfite reductase beta subunit (hemoprotein) (COG0155; EC 1.8.1.2): XM38_RS02760 (WP_088429024.1, 642 aa), XM38_RS14905 (WP_080807037.1, 528 aa), XM38_RS16005 (WP_088430372.1, 777 aa)
  hydrogen sulfide + 3 NADP(+) + 3 H2O = sulfite + 3 NADPH + 4 H(+)
- CysE, Serine acetyltransferase (COG1045; EC 2.3.1.30): XM38_RS07135 (WP_315862183.1, 218 aa), XM38_RS21095 (WP_080811493.1, 243 aa)
  L-serine + acetyl-CoA = O-acetyl-L-serine + CoA
- CysK, Cysteine synthase (COG0031; EC 2.5.1.47): XM38_RS21515 (WP_080814027.1, 329 aa), XM38_RS23500 (WP_080811764.1, 320 aa)
  O-acetyl-L-serine + hydrogen sulfide = L-cysteine + acetate
Not found in this genome: CysN (COG2895), CysJ (COG0369)
